L-proline degradation into L-glutamate in Candidatus Acidiferrum panamense

Class: Amino-acid degradation. Proteins placed by automatic annotation (unreviewed entries).

Sub-pathway: L-glutamate from L-proline
Step 1 of 2: proline dehydrogenase (EC 1.5.5.2). Genes: HRJ53_10950 (A0A7V8NQ99), HRJ53_30150 (A0A7V8NXG2)
  L-proline + a quinone = (S)-1-pyrroline-5-carboxylate + a quinol + H(+) [RHEA:23784]
